Chorismate biosynthesis in Corynebacterium durum F0235

Class: Metabolic intermediate biosynthesis. Proteins placed by automatic annotation (unreviewed entries).

Sub-pathway: chorismate from D-erythrose 4-phosphate and phosphoenolpyruvate
Step 1 of 7: 3-deoxy-7-phosphoheptulonate synthase (EC 2.5.1.54). Genes: HMPREF9997_01688 (L1MFH4)
  D-erythrose 4-phosphate + phosphoenolpyruvate + H2O = 7-phospho-2-dehydro-3-deoxy-D-arabino-heptonate + phosphate [RHEA:14717]
Step 2 of 7: 3-dehydroquinate synthase (EC 4.2.3.4). Genes: aroB (HMPREF9997_01271, L1MFN0)
  7-phospho-2-dehydro-3-deoxy-D-arabino-heptonate = 3-dehydroquinate + phosphate [RHEA:21968]
Step 3 of 7: 3-dehydroquinate dehydratase (EC 4.2.1.10). Genes: aroQ (HMPREF9997_01270, L1MFP6)
  3-dehydroquinate = 3-dehydroshikimate + H2O [RHEA:21096]
Step 4 of 7: shikimate dehydrogenase (NADP(+)) (EC 1.1.1.25). Genes: HMPREF9997_01275 (L1MFQ0)
  shikimate + NADP(+) = 3-dehydroshikimate + NADPH + H(+) [RHEA:17737]
Step 5 of 7: shikimate kinase (EC 2.7.1.71). Genes: aroK (HMPREF9997_01272, L1MGH5)
  shikimate + ATP = 3-phosphoshikimate + ADP + H(+) [RHEA:13121]
Step 6 of 7: 3-phosphoshikimate 1-carboxyvinyltransferase (EC 2.5.1.19). Genes: aroA (HMPREF9997_02680, L1M8Q1)
  3-phosphoshikimate + phosphoenolpyruvate = 5-O-(1-carboxyvinyl)-3-phosphoshikimate + phosphate [RHEA:21256]
Step 7 of 7: chorismate synthase (EC 4.2.3.5). Genes: aroC (HMPREF9997_01273, L1MG85)
  5-O-(1-carboxyvinyl)-3-phosphoshikimate = chorismate + phosphate [RHEA:21020]
